A KEGG organism pathway
Organism: Bradyrhizobium septentrionale (Prokaryotes > Bacteria > Alphaproteobacteria > Bradyrhizobium)
Genes are placed on KEGG's reference pathway by orthology. The organism may not use every step.

Reactions
* L-Tryptophan => L-Formylkynurenine. L-Tryptophan + Oxygen <=> L-Formylkynurenine (R00678, EC 1.13.11.11). Catalysed by tryptophan 2,3-dioxygenase: kynA (HAP48_0033955).
* 3-Hydroxy-L-kynurenine => 3-Hydroxyanthranilate. 3-Hydroxy-L-kynurenine + H2O <=> 3-Hydroxyanthranilate + L-Alanine (R02668, EC 3.7.1.3). Catalysed by kynureninase: kynU (HAP48_0033960).
* 2-Aminomuconate semialdehyde => 2-Aminomuconate. 2-Aminomuconate semialdehyde + NAD+ + H2O <=> 2-Aminomuconate + H+ + NADH (R03889, EC 1.2.1.32). Catalysed by aminomuconate-semialdehyde/2-hydroxymuconate-6-semialdehyde dehydrogenase: HAP48_0048685.
* 3-Hydroxyanthranilate => Cinnavalininate. 2 3-Hydroxyanthranilate + 4 Oxygen <=> Cinnavalininate + 2 Superoxide + 2 Hydrogen peroxide + 2 H+ (R02670, EC 1.11.1.21, 1.11.1.6). Catalysed by catalase: HAP48_0002135, HAP48_0015245; catalase-peroxidase: katG (HAP48_0020195).
* Indole-3-acetaldehyde => Indole-3-acetate. Indole-3-acetaldehyde + NAD+ + H2O <=> Indole-3-acetate + NADH + H+ (R02678, EC 1.2.1.3). Catalysed by aldehyde dehydrogenase (NAD+): HAP48_0021510, HAP48_0029930, HAP48_0030000, HAP48_0033185.
* (Indol-3-yl)acetamide => Indole-3-acetate. (Indol-3-yl)acetamide + H2O <=> Indole-3-acetate + Ammonia (R03096, EC 3.5.1.4, 3.5.1.-). Catalysed by amidase: HAP48_0003580, HAP48_0017680, HAP48_0018760, HAP48_0028050, HAP48_0030470, HAP48_0032670, HAP48_0032705, HAP48_0032745, HAP48_0046495, HAP48_0048770; indoleacetamide hydrolase: iaaH (HAP48_0030405).
* 3-Indoleacetonitrile => Indole-3-acetate. 3-Indoleacetonitrile + 2 H2O <=> Indole-3-acetate + Ammonia (R03093, EC 3.5.5.1). Catalysed by nitrilase: HAP48_0038315, HAP48_0042045.
* 3-Indoleacetonitrile => (Indol-3-yl)acetamide. (Indol-3-yl)acetamide <=> 3-Indoleacetonitrile + H2O (R04020, EC 4.2.1.84). Catalysed by nitrile hydratase subunit alpha: nthA (HAP48_0037745), HAP48_0038535; nitrile hydratase subunit beta: nthB (HAP48_0037740), nthB (HAP48_0038540).
* L-Formylkynurenine => Formylanthranilate. L-Formylkynurenine + H2O <=> Formylanthranilate + L-Alanine (R03936, EC 3.7.1.3). Catalysed by kynureninase: kynU.
* L-Kynurenine => Anthranilate. L-Kynurenine + H2O <=> Anthranilate + L-Alanine (R00987, EC 3.7.1.3). Catalysed by kynureninase: kynU.
* 3-Hydroxykynurenamine => 4,8-Dihydroxyquinoline. 3-Hydroxykynurenamine + Oxygen <=> 4,8-Dihydroxyquinoline + Ammonia + Hydrogen peroxide (R04907, EC 1.4.3.4). Catalysed by monoamine oxidase: HAP48_0014705, HAP48_0028610.
* 2-Oxoadipate => Glutaryl-CoA. 2-Oxoadipate + CoA + NAD+ <=> Glutaryl-CoA + CO2 + NADH + H+ (R01933, EC 1.2.1.-). Catalysed by dihydrolipoyl dehydrogenase: lpdA (HAP48_0008200), lpdA (HAP48_0014150), lpdA (HAP48_0040045); 2-oxoglutarate dehydrogenase E2 component (dihydrolipoamide succinyltransferase): odhB (HAP48_0014160).
* Glutaryl-CoA => Crotonoyl-CoA. Glutaryl-CoA + Electron-transferring flavoprotein <=> Crotonoyl-CoA + Reduced electron-transferring flavoprotein + CO2 (R02488, EC 1.3.8.6). Catalysed by glutaryl-CoA dehydrogenase: HAP48_0012600, HAP48_0028845.
* Crotonoyl-CoA => (S)-3-Hydroxybutanoyl-CoA. (S)-3-Hydroxybutanoyl-CoA <=> Crotonoyl-CoA + H2O (R03026, EC 4.2.1.17). Catalysed by enoyl-CoA hydratase: HAP48_0031110; 3-hydroxyacyl-CoA dehydrogenase / enoyl-CoA hydratase / 3-hydroxybutyryl-CoA epimerase: HAP48_0007065, HAP48_0019475.
* (S)-3-Hydroxybutanoyl-CoA => Acetoacetyl-CoA. (S)-3-Hydroxybutanoyl-CoA + NAD+ <=> Acetoacetyl-CoA + NADH + H+ (R01975, EC 1.1.1.35). Catalysed by 3-hydroxyacyl-CoA dehydrogenase / enoyl-CoA hydratase / 3-hydroxybutyryl-CoA epimerase: HAP48_0007065, HAP48_0019475.
* Acetoacetyl-CoA => Acetyl-CoA. 2 Acetyl-CoA <=> CoA + Acetoacetyl-CoA (R00238, EC 2.3.1.9). Catalysed by acetyl-CoA C-acetyltransferase: HAP48_0007070, HAP48_0008190, HAP48_0017505, HAP48_0019470, HAP48_0030585, HAP48_0034575, HAP48_0034670, HAP48_0043570, HAP48_0048500.
* 5-Hydroxykynurenamine => 4,6-Dihydroxyquinoline. 5-Hydroxykynurenamine + H2O + Oxygen <=> 4,6-Dihydroxyquinoline + Ammonia + Hydrogen peroxide + H2O (R04908, EC 1.4.3.4). Catalysed by monoamine oxidase: HAP48_0014705, HAP48_0028610.
* Serotonin => 5-Hydroxyindoleacetaldehyde. Serotonin + H2O + Oxygen <=> 5-Hydroxyindoleacetaldehyde + Ammonia + Hydrogen peroxide (R02908, EC 1.4.3.4). Catalysed by monoamine oxidase: HAP48_0014705, HAP48_0028610.
* 5-Hydroxyindoleacetaldehyde => 5-Hydroxyindoleacetate. 5-Hydroxyindoleacetaldehyde + NAD+ + H2O <=> 5-Hydroxyindoleacetate + H+ + NADH (R04903, EC 1.2.1.3). Catalysed by aldehyde dehydrogenase (NAD+): HAP48_0021510, HAP48_0029930, HAP48_0030000, HAP48_0033185.
* Melatonin => 6-Hydroxymelatonin. Melatonin + [Reduced NADPH---hemoprotein reductase] + Oxygen <=> 6-Hydroxymelatonin + [Oxidized NADPH---hemoprotein reductase] + H2O (R03629, EC 1.14.14.1). Catalysed by cytochrome P450 / NADPH-cytochrome P450 reductase: HAP48_0030265.
* Tryptamine => Indole-3-acetaldehyde. Tryptamine + H2O + Oxygen <=> Indole-3-acetaldehyde + Ammonia + Hydrogen peroxide (R02173, EC 1.4.3.4). Catalysed by monoamine oxidase: HAP48_0014705, HAP48_0028610.

Compounds on the reference map, across all species
Acetyl-CoA; L-Tryptophan; Anthranilate; 2-Oxoadipate; L-Kynurenine; Indolepyruvate; Acetoacetyl-CoA; Tryptamine; Indole; Glutaryl-CoA; 3-Hydroxyanthranilate; Indole-3-acetaldehyde; 5-Hydroxy-L-tryptophan; Serotonin; Crotonoyl-CoA; Indole-3-acetate; Indole-3-ethanol; N-Acetylserotonin; 7,8-Dihydroxykynurenate; (S)-3-Hydroxybutanoyl-CoA; 7,8-Dihydro-7,8-dihydroxykynurenate; 4-(2-Aminophenyl)-2,4-dioxobutanoate; Melatonin; 4-Hydroxy-2-quinolinecarboxylic acid; 2-Aminophenol; 2-Aminophenoxazin-3-one; N-Acetylisatin; 2-Aminomuconate; N-Acetylindoxyl; Xanthurenic acid; (Indol-3-yl)acetamide; L-Formylkynurenine; 2,3-Dihydroxyindole; Indole-3-acetaldehyde oxime; 3-Indoleacetonitrile; 3-Hydroxy-L-kynurenine; (Indol-3-yl)glycolaldehyde; gamma-Oxalocrotonate; 2-Formylaminobenzaldehyde; Quinolinate; 2-Aminomuconate semialdehyde; 2-Amino-3-carboxymuconate semialdehyde; 5-Hydroxyindoleacetaldehyde; 5-Hydroxyindoleacetate; 3-Hydroxykynurenamine; 4,8-Dihydroxyquinoline; 5-Hydroxykynurenamine; 4,6-Dihydroxyquinoline; Cinnavalininate; 5-(3'-Carboxy-3'-oxopropenyl)-4,6-dihydroxypicolinate; Formyl-N-acetyl-5-methoxykynurenamine; 6-Hydroxymelatonin; 3-Methylindolepyruvate; 4-(2-Amino-3-hydroxyphenyl)-2,4-dioxobutanoate; 5-Hydroxyindolepyruvate; Formyl-5-hydroxykynurenamine; 5-Hydroxy-N-formylkynurenine; 5-Hydroxykynurenine; 4-(2-Amino-5-hydroxyphenyl)-2,4-dioxobutanoate; Formylanthranilate; 5-(2'-Formylethyl)-4,6-dihydroxypicolinate; 5-(2'-Carboxyethyl)-4,6-dihydroxypicolinate; 5-(3'-Carboxy-3'-oxopropyl)-4,6-dihydroxypicolinate; Indoxyl; 5-Methoxytryptamine; 5-Methoxyindoleacetate; 6-Hydroxykynurenate; 8-Methoxykynurenate; 3-Methoxyanthranilate; 5-Hydroxyindoleacetylglycine; 3-Methyldioxyindole; 2-Formaminobenzoylacetate; Glucobrassicin; N-Methylserotonin; N-Methyltryptamine; Skatole; Picolinic acid; Indolylmethylthiohydroximate; Indolylmethyl-desulfoglucosinolate; S-(Indolylmethylthiohydroximoyl)-L-cysteine; N-Hydroxyl-tryptamine; (R)-(Indol-3-yl)lactate; 2-Oxoindole-3-acetate

This pathway is Tryptophan metabolism - Bradyrhizobium septentrionale.
KEGG pathway bsep00380
Class: Metabolism > Amino acid metabolism

Related pathways
* Glycolysis / Gluconeogenesis; Benzoate degradation; Phenylalanine, tyrosine and tryptophan biosynthesis; Aminobenzoate degradation; Nicotinate and nicotinamide metabolism
